# Oxidative phosphorylation - Methanobacterium sp. BAmetb5
KEGG pathway meto00190
Organism: Methanobacterium sp. BAmetb5 (Prokaryotes > Archaea > Methanobacteriota > Methanobacterium)
The steps and any description are KEGG's general ones. This genome's genes are matched to them by orthology.
Class: Metabolism > Energy metabolism

Genes
* CIT02_09940: ATP synthase subunit A [K02117; EC 7.1.2.2, 7.2.2.1]
* CIT02_09935: ATP synthase subunit B [K02118]
* CIT02_09950: V-type ATP synthase subunit C [K02119]
* CIT02_09930: V-type ATP synthase subunit D [K02120]
* CIT02_09955: V-type ATP synthase subunit E [K02121]
* CIT02_09945: V-type ATP synthase subunit F [K02122]
* ahaH (CIT02_09970): ATP synthase archaeal subunit H [K02107]
* CIT02_09965: V-type ATP synthase subunit I [K02123]
* CIT02_09960: V-type ATP synthase subunit K [K02124]
* CIT02_11070: inorganic pyrophosphatase [K01507; EC 3.6.1.1]

Modules complete in this genome
* V/A-type ATPase, prokaryotes (M00159)
